Base excision repair - Kocuria sp. KD4
KEGG pathway kod03410
Organism: Kocuria sp. KD4 (Prokaryotes > Bacteria > Actinomycetota > Kocuria)
Projected from a reference pathway through KEGG orthologs, so not all of it need apply to this organism.
Class: Genetic Information Processing > Replication and repair

Base excision repair (BER) is the predominant DNA damage repair pathway for the processing of small base lesions, derived from oxidation and alkylation damages. BER is normally defined as DNA repair initiated by lesion-specific DNA glycosylases and completed by either of the two sub-pathways: short-patch BER where only one nucleotide is replaced and long-patch BER where 2-13 nucleotides are replaced. Each sub-pathway of BER relies on the formation of protein complexes that assemble at the site of the DNA lesion and facilitate repair in a coordinated fashion. This process of complex formation appears to provide an increase in specificity and efficiency to the BER pathway, thereby facilitating the maintenance of genome integrity by preventing the accumulation of highly toxic repair intermediates.

## Genes
  nth (HBK84_02450): endonuclease III [K10773; EC 3.2.2.-, 4.2.99.18]
  HBK84_09785: uracil-DNA glycosylase [K03648; EC 3.2.2.27]
  HBK84_10235: A/G-specific adenine glycosylase [K03575; EC 3.2.2.31]
  HBK84_08265: DNA-3-methyladenine glycosylase [K03652; EC 3.2.2.21]
  mutM (HBK84_05430): bifunctional DNA-formamidopyrimidine glycosylase/DNA-(apurinic or apyrimidinic site) lyase [K10563; EC 3.2.2.23, 4.2.99.18]
  HBK84_01650: integrase [K05522; EC 3.2.2.-, 4.2.99.18]
  HBK84_12050: DNA-3-methyladenine glycosylase 2 family protein [K13529; EC 3.2.2.21]
  HBK84_01840: DNA-3-methyladenine glycosylase I [K01246; EC 3.2.2.20]
  HBK84_02220: DNA-3-methyladenine glycosylase I [K01246; EC 3.2.2.20]
  HBK84_04175: mismatch-specific DNA-glycosylase [K03649; EC 3.2.2.28]
  HBK84_04220: uracil-DNA glycosylase [K21929; EC 3.2.2.27]
  xth (HBK84_00905): exodeoxyribonuclease III [K01142; EC 3.1.11.2]
  HBK84_09570: exodeoxyribonuclease III [K01142; EC 3.1.11.2]
  polA (HBK84_06260): DNA polymerase I [K02335; EC 2.7.7.7]
